Organism: Marchantia polymorpha
Source: MpolymorphaCyc enzyme list, placed on PMN pathways by enzyme name (computationally predicted pathway/genome database)

Reaction steps:
1. geranyl diphosphate + 7 3-methylbut-3-en-1-yl diphosphate => all-trans-nonaprenyl diphosphate + 7 diphosphate (EC 2.5.1.84)
   enzyme: solanesyl diphosphate synthase, encoded by Mapoly0058s0036

Genes (1): Mapoly0058s0036

This is the pathway nonaprenyl diphosphate biosynthesis I

Identifier: PWY-5805
Synonyms: solanesyl diphosphate biosynthesis; solanesyl pyrophosphate biosynthesis
Pathway class: All-trans Polyprenyl Diphosphate Biosynthesis
Part of: superpathway of plastoquinol biosynthesis
Linked pathways: all-trans-nonaprenyl diphosphate -> demethylmenaquinol-9 biosynthesis; all-trans-nonaprenyl diphosphate -> demethylmenaquinol-9 biosynthesis
Evidence in the reference record: experimental

Summary (from the reference record of this pathway):
Summary from MetaCyc: Isoprenoids are among the most diverse and widely distributed natural compounds. They include both essential products (sterols, quinones, prenylated proteins, chlorophylls) and secondary metabolites (plant terpenoids and hormones) [PMID 15024605]. In this pathway geranyl diphosphate and multiple units of isopentenyl diphosphate (IPP) undergo a series of polymerizations to form a polyisoprenoid chain of nine units, known as all-trans-nonaprenyl diphosphate or solanesyl diphosphate. The sequential addition of isoprenyl units to geranyl diphosphate is performed by polyprenyl diphosphate synthase enzymes such as the Rhodobacter capsulatus enzyme solanesyl diphosphate synthase. Isoprenoid units are added to a maximal length that is determined by the specific enzyme. Most organisms generate polyprenyl chains of predominantly one length. Once completed, the polyprenyl chain is incorporated into other molecules, such as quinones. On the other hand, the enzyme that attaches the polyprenyl chain to the quinone precursor molecule does not have a preference towards a particular length. Thus, the length of the polyprenyl chain in the mature quinone molecule is determined by the predominant polyprenyl diphosphate synthase enzyme of the organism. Quinones with nine isoprenyl units in the side chains are very common. They are the predominant form of plastoquinones, found in green plants and cyanobacteria, and are the major quinones in some large Gram-negative and Gram-positive genera, including the Pseudomonads and the Streptococci. For a review detailing the distribution of polyprenyl chain length in different bacteria, see [PMID 7022156]. Nine-isoprenyl quinones are also found in many animals, including the rat.
